Polar auxin transport

Organism: Arabidopsis halleri
Source: Plant Reactome R-AHA-8858053; GO: auxin polar transport (GO:0009926)

Inferred computationally, by protein orthology, from the curated rice pathway; names of forms and residue numbers follow that pathway's proteins.

Parent pathway: Auxin transport; Root gravitropism

Steps (the source gives no order; links and order are inferred where one step's product is used by another):

Step 1. Auxin efflux transport (plasma membrane)
Reaction: IAA(-) [cytosol] => IAA(-) [periplasmic space]
Enzyme or catalyst: (PIN) Auxin efflux transporter [plasma membrane], auxin efflux transmembrane transporter activity
Where:
  IAA(-) = indole-3-acetate
  (PIN) Auxin efflux transporter = any of g00122, g24141, g00265
Leads to: step 2

Step 2. Auxin influx transport (plasma membrane)
Reaction: IAA(-) [periplasmic space] => IAA(-) [cytosol]
Enzyme or catalyst: Homologues of YSL15 [plasma membrane], iron-nicotianamine transmembrane transporter activity
Where:
  Homologues of YSL15 = any of g29970, g25310, g10414
Leads to: step 1

Participating genes (6): g00122, g00265, g10414, g24141, g25310, g29970